D-alanine biosynthesis in Polaribacter butkevichii

Class: Amino-acid biosynthesis. Proteins placed by automatic annotation (unreviewed entries).

Sub-pathway: D-alanine from L-alanine
Step 1 of 1: alanine racemase (EC 5.1.1.1). Genes: BTO14_13935 (A0A2P6C867)
  L-alanine = D-alanine [RHEA:20249]
